Vitamin B6 metabolism in Gulosibacter hominis
Subsystem of 2770504.3 (emmamglass/ProbioticsAndWomensHealth), a genome-scale metabolic model of Gulosibacter hominis. It holds 7 reactions and 4 genes.
The model file names no subsystems; reactions are grouped by the subsystem or pathway that their identifiers have in BiGG, VMH, KEGG or MetaCyc, so a group may be only a fragment of its pathway.
The model names genes by KEGG entries, such as rhj:HZY79_12550. These are probably homologs, not this organism's own genes.

reaction | equation | compartment | EC | gene rule | PMID
NAD-dependent threonine 4-phosphate dehydrogenase | 4-(Phosphonooxy)-threonine + NAD ⇌ 2-Amino-3-oxo-4-phosphonooxybutyrate + NADH + H+ | cytosol | 1.1.1.262 | rhj:HZY79_12550 | -
rxn05116 | H+ + 2-Amino-3-oxo-4-phosphonooxybutyrate → 3-Amino-2-oxopropyl phosphate + CO2 | cytosol | - | rhj:HZY79_12550 | -
Rxnbwi-11.D | Pyridoxal + ATP ⇌ Pyridoxal phosphate + ADP + H+ | cytosol | 2.7.1.35 | rsk:RSKD131_0231 | -
2.7.1.35 (Plastidal) | Pyridoxol + ATP ⇌ Pyridoxine phosphate + ADP + H+ | cytosol | 2.7.1.-, 2.7.1.35 | rsk:RSKD131_0231 | -
2.7.1.35 (Plastidal) | PM + ATP ⇌ Pyridoxamine phosphate + ADP + H+ | cytosol | 2.7.1.35 | rsk:RSKD131_0231 | -
O-Phospho-4-hydroxy-L-threonine:2-oxoglutarate aminotransferase | 4-(Phosphonooxy)-threonine + 2-Oxoglutarate ⇌ 2-Oxo-3-hydroxy-4-phosphobutanoate + L-Glutamate | cytosol | 2.6.1.52 | mlv:CVS47_02211 | -
O-Phospho-4-hydroxy-L-threonine phospho-lyase (adding water) | H2O + 4-(Phosphonooxy)-threonine → 4-Hydroxy-L-threonine + Phosphate | cytosol | 4.2.3.1 | frn:F1C15_15395 | -

Genes: rhj:HZY79_12550, rsk:RSKD131_0231, mlv:CVS47_02211, frn:F1C15_15395